Organism: Scandinavium goeteborgense. Proteins placed by automatic annotation (unreviewed entries).

Sub-pathway: 3-deoxy-D-manno-octulosonate from D-ribulose 5-phosphate
Step 2 of 3: 3-deoxy-8-phosphooctulonate synthase (EC 2.5.1.55). Genes: kdsA (EC847_103261, A0A4R6EM94)
  D-arabinose 5-phosphate + phosphoenolpyruvate + H2O = 3-deoxy-alpha-D-manno-2-octulosonate-8-phosphate + phosphate [RHEA:14053]
Step 3 of 3: 3-deoxy-manno-octulosonate-8-phosphatase (EC 3.1.3.45). Genes: EC847_106150 (A0A4R6EK68)
  3-deoxy-alpha-D-manno-2-octulosonate-8-phosphate + H2O = 3-deoxy-alpha-D-manno-oct-2-ulosonate + phosphate [RHEA:11500]

Pathway: 3-deoxy-D-manno-octulosonate biosynthesis (carbohydrate biosynthesis) in Scandinavium goeteborgense.
